Coenzyme A biosynthesis in Kiloniella litopenaei

Class: Cofactor biosynthesis. Proteins placed by automatic annotation (unreviewed entries).

Sub-pathway: CoA from (R)-pantothenate
Step 1 of 5: pantothenate kinase (EC 2.7.1.33). Genes: coaX (WH95_07475, A0A0M2R756)
  (R)-pantothenate + ATP = (R)-4'-phosphopantothenate + ADP + H(+) [RHEA:16373]
Step 3 of 5: phosphopantothenoylcysteine decarboxylase (EC 4.1.1.36); phosphopantothenate--cysteine ligase (CTP) (EC 6.3.2.5). Genes: coaBC (WH95_15035, A0A0M2R7T5)
  N-[(R)-4-phosphopantothenoyl]-L-cysteine + H(+) = (R)-4'-phosphopantetheine + CO2 [RHEA:16793]
  (R)-4'-phosphopantothenate + L-cysteine + CTP = N-[(R)-4-phosphopantothenoyl]-L-cysteine + CMP + diphosphate + H(+) [RHEA:19397]
Step 4 of 5: pantetheine-phosphate adenylyltransferase (EC 2.7.7.3). Genes: coaD (WH95_07860, A0A0M2RC49)
  (R)-4'-phosphopantetheine + ATP + H(+) = 3'-dephospho-CoA + diphosphate [RHEA:19801]
Step 5 of 5: dephospho-CoA kinase (EC 2.7.1.24). Genes: coaE (WH95_08580, A0A0M2R619)
  3'-dephospho-CoA + ATP = ADP + CoA + H(+) [RHEA:18245]
